Strigolactone-mediated axillary bud dormancy and suppression of tillering

Organism: Cicer arietinum
Source: Plant Reactome R-CAR-9924511; GO: gravitropism (GO:0009630)

Inferred computationally, by protein orthology, from the curated rice pathway; names of forms and residue numbers follow that pathway's proteins.

Part of: Shoot gravitropism: development, growth, and architecture of shoot in response to gravity

Steps (the source gives no order):

(1) Transcription of DWARF 14 (D14)
Outputs: Ca_18371
Takes place in: nucleoplasm

(2) Expression of OsTB1
Outputs: Homologues of OsTB1
Takes place in: nucleoplasm
Positive regulators: Homologues of IPA1 (SPL14)
Where:
  Homologues of OsTB1 = any of Ca_06609, Ca_24979
  Homologues of IPA1 (SPL14) = any of Ca_14202, Ca_07299, Ca_19450, Ca_24655, Ca_19449
Follows, from another pathway: Strigolactone signaling

Members (8): Ca_06609, Ca_07299, Ca_14202, Ca_18371, Ca_19449, Ca_19450, Ca_24655, Ca_24979